Pathway: Arginine and proline metabolism - Amycolatopsis coloradensis
KEGG pathway acor00330
Organism: Amycolatopsis coloradensis (Prokaryotes > Bacteria > Actinomycetota > Amycolatopsis)
Genes are placed on KEGG's reference pathway by orthology. The organism may not use every step.
Only part of this genome's gene assignments is listed here.
Class: Metabolism > Amino acid metabolism

Reactions
* S-Adenosyl-L-methionine => S-Adenosylmethioninamine. S-Adenosyl-L-methionine + H+ <=> S-Adenosylmethioninamine + CO2 (R00178, EC 4.1.1.50). Catalysed by S-adenosylmethionine decarboxylase: speD (LCL61_22785).
* L-Glutamate => L-Glutamyl 5-phosphate. ATP + L-Glutamate <=> ADP + L-Glutamyl 5-phosphate (R00239, EC 2.7.2.11). Catalysed by glutamate 5-kinase: proB (LCL61_03585).
* L-Ornithine <=> L-Glutamate 5-semialdehyde. L-Ornithine + 2-Oxoglutarate <=> L-Glutamate 5-semialdehyde + L-Glutamate (R00667, EC 2.6.1.13). Catalysed by ornithine--oxo-acid transaminase: rocD (LCL61_31990).
* L-Glutamate 5-semialdehyde => L-Glutamate. L-Glutamate 5-semialdehyde + NADP+ + H2O <=> L-Glutamate + NADPH + H+ (R13148, EC 1.2.1.88). Catalysed by 1-pyrroline-5-carboxylate dehydrogenase: pruA (LCL61_32080).
* L-Arginine => L-Ornithine. L-Arginine + 2 H2O <=> L-Ornithine + CO2 + 2 Ammonia (R13308, EC 3.5.3.27). Catalysed by arginine dihydrolase: ddaH (LCL61_30000), ddaH (LCL61_41990).
* 4-Guanidinobutanamide => 4-Guanidinobutanoate. 4-Guanidinobutanamide + H2O <=> 4-Guanidinobutanoate + Ammonia (R03180, EC 3.5.1.4). Catalysed by amidase: LCL61_00455, LCL61_11480, LCL61_30240, LCL61_38700.
* L-Glutamate 5-semialdehyde => L-Glutamate. L-Glutamate 5-semialdehyde + NAD+ + H2O <=> L-Glutamate + NADH + H+ (R00245, EC 1.2.1.88). Catalysed by 1-pyrroline-5-carboxylate dehydrogenase: pruA.
* (S)-1-Pyrroline-5-carboxylate => L-Glutamate. (S)-1-Pyrroline-5-carboxylate + NAD+ + 2 H2O <=> L-Glutamate + NADH + H+ (R00707, EC 1.2.1.88). Catalysed by 1-pyrroline-5-carboxylate dehydrogenase: pruA.
* L-4-Hydroxyglutamate semialdehyde => L-erythro-4-Hydroxyglutamate. L-erythro-4-Hydroxyglutamate + NADH + H+ <=> L-4-Hydroxyglutamate semialdehyde + NAD+ + H2O (R05051, EC 1.2.1.88). Catalysed by 1-pyrroline-5-carboxylate dehydrogenase: pruA.
* L-1-Pyrroline-3-hydroxy-5-carboxylate => L-erythro-4-Hydroxyglutamate. L-1-Pyrroline-3-hydroxy-5-carboxylate + NAD+ + 2 H2O <=> L-erythro-4-Hydroxyglutamate + NADH + H+ (R04444, EC 1.2.1.88). Catalysed by 1-pyrroline-5-carboxylate dehydrogenase: pruA.
* L-1-Pyrroline-3-hydroxy-5-carboxylate => L-erythro-4-Hydroxyglutamate. L-1-Pyrroline-3-hydroxy-5-carboxylate + NADP+ + 2 H2O <=> L-erythro-4-Hydroxyglutamate + NADPH + H+ (R04445, EC 1.2.1.88). Catalysed by 1-pyrroline-5-carboxylate dehydrogenase: pruA.
* Peptide => L-Proline. Peptide + H2O <=> L-Proline + Peptide (R00135, EC 3.4.11.5). Catalysed by proline iminopeptidase: pip (LCL61_16290).

Other genes on the map
* speB (LCL61_01870): guanidinobutyrase / D-arginase [K25365; EC 3.5.3.7, 3.5.3.10]

Modules complete in this genome
* Polyamine biosynthesis, arginine => ornithine => putrescine (M00134)
* Proline biosynthesis, glutamate => proline (M00015)
* Proline metabolism (M00972)
